Benzoate degradation - Pseudomonas bubulae
KEGG pathway pbub00362
Organism: Pseudomonas bubulae (Prokaryotes > Bacteria > other Gammaproteobacteria > Pseudomonas)
The steps and any description are KEGG's general ones. This genome's genes are matched to them by orthology.
Only part of this genome's gene assignments is listed here.
Class: Metabolism > Xenobiotics biodegradation and metabolism

[Catechol ortho-cleavage, catechol => 3-oxoadipate (module M00568, complete in this genome)]
(1) Catechol => cis,cis-Muconate. Catechol + Oxygen <=> cis,cis-Muconate (R00817, EC 1.13.11.1). Catalysed by catechol 1,2-dioxygenase: catA (V6B39_17280).
(2) cis,cis-Muconate <=> (S)-5-Oxo-2,5-dihydrofuran-2-acetate (R06989, EC 5.5.1.1). Catalysed by muconate cycloisomerase: V6B39_17290.
(3) (S)-5-Oxo-2,5-dihydrofuran-2-acetate <=> 2-Oxo-2,3-dihydrofuran-5-acetate (R06990, EC 5.3.3.4). Catalysed by muconolactone D-isomerase: catC (V6B39_17285).
(4) 2-Oxo-2,3-dihydrofuran-5-acetate => 3-Oxoadipate. 2-Oxo-2,3-dihydrofuran-5-acetate + H2O <=> 3-Oxoadipate (R02991, EC 3.1.1.24). Catalysed by 3-oxoadipate enol-lactonase: pcaD (V6B39_09525).

[Further reactions]
Cyclohexane-1-carboxylate => trans-4-Hydroxycyclohexanecarboxylate. Cyclohexane-1-carboxylate + 2 Reduced ferredoxin + Oxygen + 2 H+ <=> trans-4-Hydroxycyclohexanecarboxylate + 2 Oxidized ferredoxin + H2O (R13327, EC 1.14.15.40). Catalysed by ferredoxin, 2Fe-2S: fdx (V6B39_08795).
4-Hydroxy-2-oxopentanoate => Acetaldehyde + Pyruvate. Acetaldehyde + Pyruvate <=> 4-Hydroxy-2-oxopentanoate (R00750, EC 4.1.3.39). Catalysed by 4-hydroxy-2-oxovalerate/4-hydroxy-2-oxohexanoate aldolase: dmpG (V6B39_16915).
3-Oxoadipyl-CoA => Succinyl-CoA + Acetyl-CoA. Succinyl-CoA + Acetyl-CoA <=> CoA + 3-Oxoadipyl-CoA (R00829, EC 2.3.1.174). Catalysed by 3-oxoadipyl-CoA thiolase: pcaF (V6B39_09510).
3-Oxoadipate => Succinyl-CoA. 3-Oxoadipate + Acetyl-CoA <=> Acetoacetate + Succinyl-CoA (R13360, EC 2.3.1.318). Catalysed by 3-oxoadipate:acetyl-CoA acetyltransferase: V6B39_22140.
3,4-Dihydroxybenzoate => 3-Carboxy-cis,cis-muconate. 3,4-Dihydroxybenzoate + Oxygen <=> 3-Carboxy-cis,cis-muconate (R01631, EC 1.13.11.3). Catalysed by protocatechuate 3,4-dioxygenase, alpha subunit: pcaG (V6B39_07515); protocatechuate 3,4-dioxygenase, beta subunit: pcaH (V6B39_07510).
4-Hydroxybenzoate <=> 3,4-Dihydroxybenzoate. 4-Hydroxybenzoate + Oxygen + NADPH + H+ <=> 3,4-Dihydroxybenzoate + NADP+ + H2O (R01298, EC 1.14.13.2). Catalysed by p-hydroxybenzoate 3-monooxygenase: pobA (V6B39_09915).
4-Hydroxybenzoyl-CoA => 4-Hydroxybenzoate. 4-Hydroxybenzoyl-CoA + H2O <=> 4-Hydroxybenzoate + CoA (R01301, EC 3.1.2.23). Catalysed by 4-hydroxybenzoyl-CoA thioesterase: ybgC (V6B39_20660).
3-Hydroxypimeloyl-CoA => 3-Oxopimeloyl-CoA. 3-Hydroxypimeloyl-CoA + NAD+ <=> 3-Oxopimeloyl-CoA + NADH + H+ (R05305, EC 1.1.1.35). Catalysed by 3-hydroxyacyl-CoA dehydrogenase / enoyl-CoA hydratase / 3-hydroxybutyryl-CoA epimerase / enoyl-CoA isomerase: fadB (V6B39_11055).
Crotonoyl-CoA => (S)-3-Hydroxybutanoyl-CoA. (S)-3-Hydroxybutanoyl-CoA <=> Crotonoyl-CoA + H2O (R03026, EC 4.2.1.17). Catalysed by enoyl-CoA hydratase: V6B39_17150; 3-hydroxyacyl-CoA dehydrogenase / enoyl-CoA hydratase / 3-hydroxybutyryl-CoA epimerase / enoyl-CoA isomerase: fadB.
Acetoacetyl-CoA => Acetyl-CoA. 2 Acetyl-CoA <=> CoA + Acetoacetyl-CoA (R00238, EC 2.3.1.9). Catalysed by acetyl-CoA C-acetyltransferase: V6B39_13395, V6B39_17160.
Benzoate => (1R,6S)-1,6-Dihydroxycyclohexa-2,4-diene-1-carboxylate. Benzoate + NADH + H+ + Oxygen <=> (1R,6S)-1,6-Dihydroxycyclohexa-2,4-diene-1-carboxylate + NAD+ (R05621, EC 1.14.12.10). Catalysed by benzoate/toluate 1,2-dioxygenase subunit alpha: benA (V6B39_17310); benzoate/toluate 1,2-dioxygenase subunit beta: benB (V6B39_17305).
Benzoate => (1R,6S)-1,6-Dihydroxycyclohexa-2,4-diene-1-carboxylate. Benzoate + NADPH + H+ + Oxygen <=> (1R,6S)-1,6-Dihydroxycyclohexa-2,4-diene-1-carboxylate + NADP+ (R05622, EC 1.14.12.10). Catalysed by benzoate/toluate 1,2-dioxygenase subunit alpha: benA; benzoate/toluate 1,2-dioxygenase subunit beta: benB.

[Modules complete in this genome]
Catechol ortho-cleavage, catechol => 3-oxoadipate (M00568)
